A KEGG organism pathway
Organism: Syntrophus aciditrophicus (Prokaryotes > Bacteria > Thermodesulfobacteriota > Syntrophus)
Projected from a reference pathway through KEGG orthologs, so not all of it need apply to this organism.

Reaction sequence 1
1) D-Glucose 1-phosphate => dTDP-glucose. dTTP + D-Glucose 1-phosphate <=> Diphosphate + dTDP-glucose (R02328, EC 2.7.7.24). Catalysed by glucose-1-phosphate thymidylyltransferase: SYN_02647.
2) dTDP-glucose => dTDP-4-oxo-6-deoxy-D-glucose. dTDP-glucose <=> dTDP-4-oxo-6-deoxy-D-glucose + H2O (R06513, EC 4.2.1.46). Catalysed by dTDP-glucose 4,6-dehydratase: SYN_02866.
3) dTDP-4-oxo-6-deoxy-D-glucose <=> dTDP-4-dehydro-beta-L-rhamnose (R06514, EC 5.1.3.13). Catalysed by dTDP-4-dehydrorhamnose 3,5-epimerase: SYN_00576, SYN_02650.
4) dTDP-4-dehydro-beta-L-rhamnose => dTDP-L-rhamnose. dTDP-L-rhamnose + NADP+ <=> dTDP-4-dehydro-beta-L-rhamnose + NADPH + H+ (R02777, EC 1.1.1.133). Catalysed by dTDP-4-dehydrorhamnose reductase: SYN_01394.

Further reactions
- D-Glucose 1-phosphate <=> D-Glucose 6-phosphate (R08639, EC 5.4.2.2). Catalysed by phosphoglucomutase: SYN_01343; phosphomannomutase / phosphoglucomutase: SYN_00938.
- 1D-myo-Inositol 3-phosphate => myo-Inositol. 1D-myo-Inositol 3-phosphate + H2O <=> myo-Inositol + Orthophosphate (R01187, EC 3.1.3.25). Catalysed by myo-inositol-1(or 4)-monophosphatase: SYN_00928.
- D-Glucose => D-Glucose 6-phosphate. ATP + D-Glucose <=> ADP + D-Glucose 6-phosphate (R00299, EC 2.7.1.2). Catalysed by glucokinase: SYN_02951.

The pathway described above: Streptomycin biosynthesis - Syntrophus aciditrophicus
KEGG pathway sat00521
Class: Metabolism > Biosynthesis of other secondary metabolites

Modules complete in this genome
- dTDP-L-Rha biosynthesis, Glc-1P => dTDP-L-Rha (M00793)
